A KEGG organism pathway
Organism: Thalassovita mediterranea (Prokaryotes > Bacteria > Alphaproteobacteria > Thalassovita)
Projected from a reference pathway through KEGG orthologs, so not all of it need apply to this organism.

Reaction sequence 1 (genes listed for only part of it)
1) GTP => 2,5-Diamino-6-(5-phospho-D-ribosylamino)pyrimidin-4(3H)-one. GTP + 4 H2O <=> Formate + 2,5-Diamino-6-(5-phospho-D-ribosylamino)pyrimidin-4(3H)-one + 2 Orthophosphate (R00425, EC 3.5.4.25). Catalysed by 3,4-dihydroxy 2-butanone 4-phosphate synthase / GTP cyclohydrolase II: ribB (KUV46_13200).
2) 2,5-Diamino-6-(5-phospho-D-ribosylamino)pyrimidin-4(3H)-one => 5-Amino-6-(5'-phosphoribosylamino)uracil. 2,5-Diamino-6-(5-phospho-D-ribosylamino)pyrimidin-4(3H)-one + H2O <=> 5-Amino-6-(5'-phosphoribosylamino)uracil + Ammonia (R03459, EC 3.5.4.26). Catalysed by diaminohydroxyphosphoribosylaminopyrimidine deaminase / 5-amino-6-(5-phosphoribosylamino)uracil reductase: KUV46_13210.
3) 5-Amino-6-(5'-phosphoribosylamino)uracil => 5-Amino-6-(5'-phospho-D-ribitylamino)uracil. 5-Amino-6-(5'-phospho-D-ribitylamino)uracil + NADP+ <=> 5-Amino-6-(5'-phosphoribosylamino)uracil + NADPH + H+ (R03458, EC 1.1.1.193). Catalysed by diaminohydroxyphosphoribosylaminopyrimidine deaminase / 5-amino-6-(5-phosphoribosylamino)uracil reductase: KUV46_13210.
4) 5-Amino-6-(5'-phospho-D-ribitylamino)uracil => 5-Amino-6-(1-D-ribitylamino)uracil. Reaction R07280. No gene is listed for this step.
5) New starting compound: D-Ribulose 5-phosphate => L-3,4-Dihydroxybutan-2-one 4-phosphate. D-Ribulose 5-phosphate <=> L-3,4-Dihydroxybutan-2-one 4-phosphate + Formate (R07281, EC 4.1.99.12). Catalysed by 3,4-dihydroxy 2-butanone 4-phosphate synthase / GTP cyclohydrolase II: ribB.
6) 5-Amino-6-(1-D-ribitylamino)uracil + L-3,4-Dihydroxybutan-2-one 4-phosphate => 6,7-Dimethyl-8-(D-ribityl)lumazine. 5-Amino-6-(1-D-ribitylamino)uracil + L-3,4-Dihydroxybutan-2-one 4-phosphate <=> 6,7-Dimethyl-8-(D-ribityl)lumazine + 2 H2O + Orthophosphate (R04457, EC 2.5.1.78). Catalysed by 6,7-dimethyl-8-ribityllumazine synthase: ribH (KUV46_13195).
7) 6,7-Dimethyl-8-(D-ribityl)lumazine => Riboflavin. 2 6,7-Dimethyl-8-(D-ribityl)lumazine <=> Riboflavin + 5-Amino-6-(1-D-ribitylamino)uracil (R00066, EC 2.5.1.9). Catalysed by riboflavin synthase: KUV46_13205.
8) Riboflavin => FMN. ATP + Riboflavin <=> ADP + FMN (R00549, EC 2.7.1.26). Catalysed by riboflavin kinase / FMN adenylyltransferase: ribF (KUV46_02505).
9) FMN => FAD. ATP + FMN <=> Diphosphate + FAD (R00161, EC 2.7.7.2). Catalysed by riboflavin kinase / FMN adenylyltransferase: ribF.

The pathway described above: Riboflavin metabolism - Thalassovita mediterranea
KEGG pathway tmd00740
Class: Metabolism > Metabolism of cofactors and vitamins
